Glyoxylate cycle in Nitrobacter vulgaris

Class: Carbohydrate metabolism. Proteins placed by automatic annotation (unreviewed entries).

Sub-pathway: (S)-malate from isocitrate
Step 2 of 2: malate synthase (EC 2.3.3.9). Genes: glcB (B2M20_16050, A0A1V4HVP3)
  glyoxylate + acetyl-CoA + H2O = (S)-malate + CoA + H(+) [RHEA:18181]
